Poxalicum (Penicillium-GEMs): superpathway of pentose and pentitol degradation
Organism: Penicillium oxalicum
5 reactions and 6 genes.
The model file names no subsystems; reactions are grouped by the subsystem or pathway that their identifiers have in BiGG, VMH, KEGG or MetaCyc, so a group may be only a fragment of its pathway.

reaction | equation | compartment | EC | gene rule | PMID
D-XYLOSE-1-DEHYDROGENASE-NADP+-RXN: no name ENZRXN-18916 | NADP+ + D-xylopyranose ⇌ NADPH + H+ (PROTON_CCO-CYTOSOL) + D-xylonolactone | several | - | 2356 | -
L-XYLULOSE-REDUCTASE-RXN: no name ENZRXN-14100 | xylitol + NADP+ ⇌ NADPH + H+ (PROTON_CCO-CYTOSOL) + L-xylulose | several | - | 6562 | -
L-ARABINITOL-4-DEHYDROGENASE-RXN: no name ENZRXN-14044 | L-arabitol + NAD+ ⇌ NADH + L-xylulose + H+ (PROTON_CCO-CYTOSOL) | several | - | 396 | -
L-ARABINONATE-DEHYDRATASE-RXN: no name ENZRXN-14051 | L-arabinonate → H2O + 2-dehydro-3-deoxy-L-arabinonate | several | - | 2380 or 3429 | -
GLYCOLATE-REDUCTASE-RXN: no name ENZRXN-20153 | NAD+ + glycolate → glyoxylate + NADH + H+ (PROTON_CCO-CYTOSOL) | several | - | 8529 | -

Genes: 2356, 2380, 3429, 8529, 6562, 396